# RNA biosynthesis > RNA polymerase II-dependent transcription > transcription co-activation > SAGA complex > HAT histone acetyltransferase module

Organism: Oryza sativa ssp. indica
Source: MapMan bin assignment (PLAZA 5.0)

RNA biosynthesis > RNA polymerase II-dependent transcription > transcription co-activation > SAGA complex > HAT histone acetyltransferase module > component ADA2 (1):
OsR498G0307054200.01

RNA biosynthesis > RNA polymerase II-dependent transcription > transcription co-activation > SAGA complex > HAT histone acetyltransferase module > component ADA3 (3):
- OsR498G0102759700.01
- OsR498G0509576500.01
- OsR498G0510602900.01

RNA biosynthesis > RNA polymerase II-dependent transcription > transcription co-activation > SAGA complex > HAT histone acetyltransferase module > component SGF29 (1):
OsR498G1221347200.01

Identifier: 15.3.4.3.1
Parent bin: RNA biosynthesis > RNA polymerase II-dependent transcription > transcription co-activation > SAGA complex
Child terms with annotated genes: RNA biosynthesis > RNA polymerase II-dependent transcription > transcription co-activation > SAGA complex > HAT histone acetyltransferase module > component ADA2 (1); RNA biosynthesis > RNA polymerase II-dependent transcription > transcription co-activation > SAGA complex > HAT histone acetyltransferase module > component ADA3 (3); RNA biosynthesis > RNA polymerase II-dependent transcription > transcription co-activation > SAGA complex > HAT histone acetyltransferase module > component SGF29 (1)
